Energy Metabolism in Sporomusa acidovorans Mol
Subsystem of EMBL GEMs Sporomusa acidovorans Mol, a genome-scale metabolic model of Sporomusa acidovorans Mol. It holds 10 reactions and 18 genes.
The model file names no subsystems; reactions are grouped by the subsystem or pathway that their identifiers have in BiGG, VMH, KEGG or MetaCyc, so a group may be only a fragment of its pathway.

1. Menaquinone:FAD oxidoreductase (FADMQOR)
   FADH2 + Menaquinone 8 => FAD + Menaquinol 8  (cytosol)
   Genes: (WP_093793192.1 and WP_093793734.1 and WP_093794516.1) or (WP_093793734.1 and WP_093793735.1 and WP_093794516.1)

2. Quinon:iron(III) oxidoreductase (FERIRDe)
   2 Fe3+ [extracellular space] + Ubiquinol [cytosol] => 2 Fe2+ [extracellular space] + 2 H+ [extracellular space] + Ubiquinone [cytosol]

3. Flavodoxin : nadp reductase (FLNDPR2r)
   2 Flavodoxin reduced + H+ + NADH + 2 NADP+ <=> 2 Flavodoxin semi oxidized + NAD+ + 2 NADPH  (cytosol)

4. NADH dehydrogenase (NADHDH)
   3 H+ [cytosol] + NADH [cytosol] + Ubiquinone [cytosol] => NAD+ [cytosol] + 2 H+ [extracellular space] + Ubiquinol [cytosol]
   Genes: WP_093793439.1 or WP_093794946.1 or WP_093796945.1 or WP_093797628.1

5. Succinate dehydrogenase cytochrome b (SUCD3)
   FADH2 + Ubiquinone => FAD + Ubiquinol  (cytosol)
   Genes: WP_093797767.1

6. Ferredoxin NADH linked hydrogenase (HYDFDN)
   3 H+ + NADH + Ferredoxin (reduced form 4:2) => 2 H2 + NAD+ + Ferredoxin (oxidized form 4:2)  (cytosol)
   Genes: (WP_093793439.1 and WP_093794946.1 and WP_093797628.1) or (WP_093794946.1 and WP_093794970.1 and WP_093796617.1) or (WP_093794946.1 and WP_093794960.1 and WP_093795535.1 and WP_093795608.1 and WP_093796943.1)

7. Ferredoxin NADPH linked hydrogenase (HYDFDN2r)
   2 H2 + NADP+ + Ferredoxin (oxidized form 4:2) <=> 3 H+ + NADPH + Ferredoxin (reduced form 4:2)  (cytosol)
   Genes: (WP_093793439.1 and WP_093794946.1 and WP_093797628.1) or (WP_093794946.1 and WP_093794960.1 and WP_093795535.1 and WP_093795608.1 and WP_093796943.1)

8. NAD:FAD oxidoreductase (NADFADOR)
   FADH2 + 2 NAD+ + Ferredoxin (reduced form 4:2) <=> FAD + 2 NADH + Ferredoxin (oxidized form 4:2)  (cytosol)
   Genes: (WP_093793192.1 and WP_093793734.1) or (WP_093793734.1 and WP_093793735.1)

9. Rubredoxin oxidoreductase (RDXR)
   NADH + 2 Rubredoxin oxidized => H+ + NAD+ + 2 Rubredoxin reduced  (cytosol)
   Genes: WP_093793792.1 and WP_093798181.1

10. Rubredoxin oxygen reductase (ROO)
   4 H+ + O2 + 4 Rubredoxin reduced => 2 H2O + 4 Rubredoxin oxidized  (cytosol)
   Genes: WP_093793792.1 and WP_093796734.1

Genes: WP_093793192.1, WP_093793734.1, WP_093794516.1, WP_093793735.1, WP_093793439.1, WP_093794946.1, WP_093797628.1, WP_093794970.1, WP_093796617.1, WP_093794960.1, WP_093795535.1, WP_093795608.1, WP_093796943.1, WP_093796945.1, WP_093793792.1, WP_093798181.1, WP_093796734.1, WP_093797767.1